Citric Acid Cycle in Streptomyces megasporus NRRL B 16372
Subsystem of EMBL GEMs Streptomyces megasporus NRRL B 16372, a genome-scale metabolic model of Streptomyces megasporus NRRL B 16372. It holds 11 reactions and 16 genes.
The model file names no subsystems; reactions are grouped by the subsystem or pathway that their identifiers have in BiGG, VMH, KEGG or MetaCyc, so a group may be only a fragment of its pathway.

1. Oxoglutarate dehydrogenase (dihydrolipoamide S-succinyltransferase) (AKGDb), EC 2.3.1.61
   CoA + S Succinyldihydrolipoamide => Succinyl-CoA + Dihydrolipoamide  (cytosol)
   Genes: WP_031510128.1

2. Succinyl-CoA synthetase (ADP-forming) (SUCOAS), EC 6.2.1.5
   ATP + CoA + Succinate <=> ADP + Phosphate + Succinyl-CoA  (cytosol)
   Genes: WP_031506267.1 and WP_031506268.1

3. Fumarate reductase (FRD2)
   Fumarate + Menaquinol 8 => Menaquinone 8 + Succinate  (cytosol)
   Genes: WP_031506309.1 and WP_031506310.1 and WP_031506311.1 and WP_078591506.1

4. Fumarate reductase (FRD3), EC 1.3.99.1
   2-Demethylmenaquinol 8 + Fumarate => 2-Demethylmenaquinone 8 + Succinate  (cytosol)
   Genes: WP_031506309.1 and WP_031506310.1 and WP_031506311.1 and WP_078591506.1

5. Fumarase (FUM), EC 4.2.1.2
   Fumarate + H2O <=> L-Malate  (cytosol)
   Genes: WP_031506456.1 or WP_031506458.1

6. Malate dehydrogenase (MDH), EC 1.1.1.37
   L-Malate + NAD+ <=> H+ + NADH + Oxaloacetate  (cytosol)
   Genes: WP_031506279.1 or WP_031511382.1

7. Citrate synthase (CS), EC 2.3.3.3
   Acetyl-CoA + H2O + Oxaloacetate => Citrate + CoA + H+  (cytosol)
   Genes: WP_031509381.1 or WP_031509572.1

8. Aconitase (ACONT), EC 4.2.1.3
   Citrate <=> Isocitrate  (cytosol)
   Genes: WP_031508871.1

9. Isocitrate dehydrogenase (NADP) (ICDHyr), EC 1.1.1.42
   Isocitrate + NADP+ <=> 2-Oxoglutarate + CO2 + NADPH  (cytosol)
   Genes: WP_031510310.1

10. 2 oxoglutarate decarboxylase (OXGDC), EC 4.1.1.71
   2-Oxoglutarate + H+ => CO2 + Succinic semialdehyde  (cytosol)
   Genes: WP_031505944.1

11. Succinate dehydrogenase (SUCD1), EC 1.3.5.1
   FADH2 + Fumarate => FAD + Succinate  (cytosol)
   Genes: WP_031506309.1 and WP_031506310.1 and WP_031506311.1 and WP_078591506.1

Genes: WP_031508871.1, WP_031510128.1, WP_031509381.1, WP_031509572.1, WP_031506309.1, WP_031506310.1, WP_031506311.1, WP_078591506.1, WP_031506456.1, WP_031506458.1, WP_031510310.1, WP_031506279.1, WP_031511382.1, WP_031505944.1, WP_031506267.1, WP_031506268.1